alpha-Linolenic acid metabolism in unclassified Paraeggerthella (metagenomic species pangenome msp_1472c)
Subsystem of Gut microbiome atlas model msp_1472c, a genome-scale metabolic model of unclassified Paraeggerthella (metagenomic species pangenome msp_1472c). It holds 6 reactions.
The model file names no subsystems; reactions are grouped by the subsystem or pathway that their identifiers have in BiGG, VMH, KEGG or MetaCyc, so a group may be only a fragment of its pathway.

reaction | equation | compartment | EC | gene rule | PMID
rxn07679 | H2O + trans-2-Enoyl-OPC8-CoA => 3-Hydroxy-OPC8-CoA | cytosol | 4.2.1.17, 4.2.1.74 | - | -
rxn07680 | NADH + H+ + 3-Oxo-OPC8-CoA => NAD + 3-Hydroxy-OPC8-CoA | cytosol | 1.1.1.35, 1.1.1.211 | - | -
rxn07683 | H2O + trans-2-Enoyl-OPC6-CoA => 3-Hydroxy-OPC6-CoA | cytosol | 4.2.1.17, 4.2.1.74 | - | -
rxn07684 | NADH + H+ + 3-Oxo-OPC6-CoA => NAD + 3-Hydroxy-OPC6-CoA | cytosol | 1.1.1.35, 1.1.1.211 | - | -
rxn07687 | H2O + trans-2-Enoyl-OPC4-CoA => 3-Hydroxy-OPC4-CoA | cytosol | 4.2.1.17, 4.2.1.74 | - | -
rxn07688 | NADH + H+ + 3-Oxo-OPC4-CoA => NAD + 3-Hydroxy-OPC4-CoA | cytosol | 1.1.1.35, 1.1.1.211 | - | -